A KEGG organism pathway
Organism: Vibrio mediterranei (Prokaryotes > Bacteria > other Gammaproteobacteria > Vibrio)
Genes are placed on KEGG's reference pathway by orthology. The organism may not use every step.

[Reactions]
* Propenoyl-CoA <=> 3-Hydroxypropionyl-CoA. 3-Hydroxypropionyl-CoA <=> Propenoyl-CoA + H2O (R03045, EC 4.2.1.17). Catalysed by 3-hydroxyacyl-CoA dehydrogenase / enoyl-CoA hydratase / 3-hydroxybutyryl-CoA epimerase: BSZ05_01580; 3-hydroxyacyl-CoA dehydrogenase / enoyl-CoA hydratase / 3-hydroxybutyryl-CoA epimerase / enoyl-CoA isomerase: BSZ05_06430.
* 3-Oxopropanoate => Acetyl-CoA. 3-Oxopropanoate + CoA + NAD+ <=> Acetyl-CoA + CO2 + NADH + H+ (R00705, EC 1.2.1.18, 1.2.1.27). Catalysed by malonate-semialdehyde dehydrogenase (acetylating) / methylmalonate-semialdehyde dehydrogenase: BSZ05_13685, BSZ05_21045, BSZ05_21780, BSZ05_23805.
* 3-Oxopropanoate => Acetyl-CoA. 3-Oxopropanoate + CoA + NADP+ <=> Acetyl-CoA + CO2 + NADPH + H+ (R00706, EC 1.2.1.18). Catalysed by malonate-semialdehyde dehydrogenase (acetylating) / methylmalonate-semialdehyde dehydrogenase: BSZ05_13685, BSZ05_21045, BSZ05_21780, BSZ05_23805.
* 3-Oxopropanoate <=> beta-Alanine. L-Alanine + 3-Oxopropanoate <=> Pyruvate + beta-Alanine (R00907, EC 2.6.1.18). Catalysed by beta-alanine--pyruvate transaminase: BSZ05_23810.
* beta-Alanine <=> 3-Oxopropanoate. beta-Alanine + 2-Oxoglutarate <=> 3-Oxopropanoate + L-Glutamate (R00908, EC 2.6.1.19). Catalysed by 4-aminobutyrate aminotransferase / (S)-3-amino-2-methylpropionate transaminase / 5-aminovalerate transaminase: BSZ05_11220, BSZ05_19110.
* beta-Alanine => Pantothenate. ATP + (R)-Pantoate + beta-Alanine <=> AMP + Diphosphate + Pantothenate (R02473, EC 6.3.2.1). Catalysed by pantoate--beta-alanine ligase: BSZ05_03825.
* L-Aspartate => beta-Alanine. L-Aspartate <=> beta-Alanine + CO2 (R00489, EC 4.1.1.15). Catalysed by glutamate decarboxylase: BSZ05_11365, BSZ05_17270.
* 5,6-Dihydrouracil <=> 3-Ureidopropionate. 5,6-Dihydrouracil + H2O <=> 3-Ureidopropionate (R02269, EC 3.5.2.2). Catalysed by dihydropyrimidinase: BSZ05_21335.

[Compounds on the reference map, across all species]
Acetyl-CoA; L-Aspartate; Malonyl-CoA; beta-Alanine; Propanoyl-CoA; Uracil; L-Histidine; 3-Oxopropanoate; Spermidine; 4-Aminobutanoate; Malonate; Carnosine; 5,6-Dihydrouracil; 4-Aminobutyraldehyde; Spermine; Propynoate; Pantothenate; Propenoyl-CoA; 1,3-Diaminopropane; 3-Hydroxypropanoate; N-Acetyl-beta-alanine; beta-Alanyl-N(pi)-methyl-L-histidine; beta-Alanyl-CoA; 3-Ureidopropionate; D-4'-Phosphopantothenate; Quinolinate; beta-Alanyl-L-arginine; beta-Alanyl-L-lysine; 3-Aminopropanal; 3-Hydroxypropionyl-CoA; beta-Nitropropanoate; 3-Aminopropiononitrile

The pathway described above: beta-Alanine metabolism - Vibrio mediterranei
KEGG pathway vsh00410
Class: Metabolism > Metabolism of other amino acids

[Related pathways]
* Fatty acid biosynthesis; Pyrimidine metabolism; Alanine, aspartate and glutamate metabolism; Arginine and proline metabolism; Cyanoamino acid metabolism; Propanoate metabolism; Pantothenate and CoA biosynthesis
